Organism: Tractidigestivibacter scatoligenes. Proteins placed by automatic annotation (unreviewed entries).

Member: D-alanine--D-alanine ligase (EC 6.3.2.4). Genes: ddl (AUL39_00680, A0A124EGY2)
  2 D-alanine + ATP = D-alanyl-D-alanine + ADP + phosphate + H(+) [RHEA:11224]
Member: UDP-N-acetylmuramate dehydrogenase (EC 1.3.1.98). Genes: murB (AUL39_09630, A0A100YUY5), murB (AUL39_07860, A0A124EGP4)
  UDP-N-acetyl-alpha-D-muramate + NADP(+) = UDP-N-acetyl-3-O-(1-carboxyvinyl)-alpha-D-glucosamine + NADPH + H(+) [RHEA:12248]
Member: glutamate racemase (EC 5.1.1.3). Genes: murI (AUL39_07745, A0A100YUU6)
  L-glutamate = D-glutamate [RHEA:12813]
Member: UDP-N-acetylmuramoyl-L-alanine--D-glutamate ligase (EC 6.3.2.9). Genes: murD (AUL39_09650, A0A100YUJ5)
  UDP-N-acetyl-alpha-D-muramoyl-L-alanine + D-glutamate + ATP = UDP-N-acetyl-alpha-D-muramoyl-L-alanyl-D-glutamate + ADP + phosphate + H(+) [RHEA:16429]
Member: UDP-N-acetylglucosamine 1-carboxyvinyltransferase (EC 2.5.1.7). Genes: murA (AUL39_00025, A0A100YWM9)
  phosphoenolpyruvate + UDP-N-acetyl-alpha-D-glucosamine = UDP-N-acetyl-3-O-(1-carboxyvinyl)-alpha-D-glucosamine + phosphate [RHEA:18681]
Member: UDP-N-acetylmuramate--L-alanine ligase (EC 6.3.2.8). Genes: murC (AUL39_09635, A0A100YUI6)
  UDP-N-acetyl-alpha-D-muramate + L-alanine + ATP = UDP-N-acetyl-alpha-D-muramoyl-L-alanine + ADP + phosphate + H(+) [RHEA:23372]
Member: UDP-N-acetylmuramoyl-tripeptide--D-alanyl-D-alanine ligase (EC 6.3.2.10). Genes: murF (AUL39_09660, A0A100YUI4)
  D-alanyl-D-alanine + UDP-N-acetyl-alpha-D-muramoyl-L-alanyl-gamma-D-glutamyl-meso-2,6-diaminopimelate + ATP = UDP-N-acetyl-alpha-D-muramoyl-L-alanyl-gamma-D-glutamyl-meso-2,6-diaminopimeloyl-D-alanyl-D-alanine + ADP + phosphate + H(+) [RHEA:28374]
Member: phospho-N-acetylmuramoyl-pentapeptide-transferase (EC 2.7.8.13). Genes: mraY (AUL39_09655, A0A124EGM9)
  UDP-N-acetyl-alpha-D-muramoyl-L-alanyl-gamma-D-glutamyl-meso-2,6-diaminopimeloyl-D-alanyl-D-alanine + di-trans,octa-cis-undecaprenyl phosphate = di-trans,octa-cis-undecaprenyl diphospho-N-acetyl-alpha-D-muramoyl-L-alanyl-D-glutamyl-meso-2,6-diaminopimeloyl-D-alanyl-D-alanine + UMP [RHEA:28386]
Member: undecaprenyldiphospho-muramoylpentapeptide beta-N-acetylglucosaminyltransferase (EC 2.4.1.227). Genes: murG (AUL39_09640, A0A100YUH8)
  di-trans,octa-cis-undecaprenyl diphospho-N-acetyl-alpha-D-muramoyl-L-alanyl-D-glutamyl-meso-2,6-diaminopimeloyl-D-alanyl-D-alanine + UDP-N-acetyl-alpha-D-glucosamine = di-trans,octa-cis-undecaprenyl diphospho-[N-acetyl-alpha-D-glucosaminyl-(1->4)]-N-acetyl-alpha-D-muramoyl-L-alanyl-D-glutamyl-meso-2,6-diaminopimeloyl-D-alanyl-D-alanine + UDP + H(+) [RHEA:31227]
Member: lipid II isoglutaminyl synthase (glutamine-hydrolyzing) (EC 6.3.5.13); glutaminase (EC 3.5.1.2). Genes: gatD (AUL39_03685, A0A100YXP8)
  beta-D-GlcNAc-(1->4)-Mur2Ac(oyl-L-Ala-gamma-D-Glu-L-Lys-D-Ala-D-Ala)-di-trans,octa-cis-undecaprenyl diphosphate + L-glutamine + ATP + H2O = beta-D-GlcNAc-(1->4)-Mur2Ac(oyl-L-Ala-D-isoglutaminyl-L-Lys-D-Ala-D-Ala)-di-trans,octa-cis-undecaprenyl diphosphate + L-glutamate + ADP + phosphate + H(+) [RHEA:57928]
  L-glutamine + H2O = L-glutamate + NH4(+) [RHEA:15889]
Member: lipid II isoglutaminyl synthase (glutamine-hydrolyzing) (EC 6.3.5.13). Genes: murT (AUL39_03680, A0A100YXC7)
  beta-D-GlcNAc-(1->4)-Mur2Ac(oyl-L-Ala-gamma-D-Glu-L-Lys-D-Ala-D-Ala)-di-trans,octa-cis-undecaprenyl diphosphate + L-glutamine + ATP + H2O = beta-D-GlcNAc-(1->4)-Mur2Ac(oyl-L-Ala-D-isoglutaminyl-L-Lys-D-Ala-D-Ala)-di-trans,octa-cis-undecaprenyl diphosphate + L-glutamate + ADP + phosphate + H(+) [RHEA:57928]
  beta-D-GlcNAc-(1->4)-Mur2Ac(oyl-L-Ala-gamma-D-Glu-L-Lys-D-Ala-D-Ala)-di-trans,octa-cis-undecaprenyl diphosphate + ATP = beta-D-GlcNAc-(1->4)-Mur2Ac(oyl-L-Ala-gamma-D-O-P-Glu-L-Lys-D-Ala-D-Ala)-di-trans,octa-cis-undecaprenyl diphosphate + ADP [RHEA:59488]
  beta-D-GlcNAc-(1->4)-Mur2Ac(oyl-L-Ala-gamma-D-O-P-Glu-L-Lys-D-Ala-D-Ala)-di-trans,octa-cis-undecaprenyl diphosphate + NH4(+) = beta-D-GlcNAc-(1->4)-Mur2Ac(oyl-L-Ala-D-isoglutaminyl-L-Lys-D-Ala-D-Ala)-di-trans,octa-cis-undecaprenyl diphosphate + phosphate + H(+) [RHEA:57932]
Other members. Genes: AUL39_09125 (A0A100YUB7), AUL39_04670 (A0A100YV82), AUL39_01235 (A0A117J534)

Pathway: peptidoglycan biosynthesis (cell wall biogenesis) in Tractidigestivibacter scatoligenes.
